A KEGG organism pathway
Organism: Phodopus roborovskii (desert hamster) (Eukaryotes > Animals > Mammals > Rodents)
Projected from a reference pathway through KEGG orthologs, so not all of it need apply to this organism.

Reaction sequence 1:
1. beta-D-Glucose 6-phosphate => D-Glucono-1,5-lactone 6-phosphate. beta-D-Glucose 6-phosphate + NADP+ <=> D-Glucono-1,5-lactone 6-phosphate + NADPH + H+ (R02736, EC 1.1.1.363, 1.1.1.49). Catalysed by glucose-6-phosphate 1-dehydrogenase: 127216439, G6pd (127217357); hexose-6-phosphate dehydrogenase: H6pd (127213403). Alternatively: beta-D-Glucose 6-phosphate + NAD+ <=> D-Glucono-1,5-lactone 6-phosphate + NADH + H+ (R10907, EC 1.1.1.363). Catalysed by glucose-6-phosphate 1-dehydrogenase: 127216439, G6pd.
2. D-Glucono-1,5-lactone 6-phosphate => 6-Phospho-D-gluconate. D-Glucono-1,5-lactone 6-phosphate + H2O <=> 6-Phospho-D-gluconate (R02035, EC 3.1.1.31). Catalysed by 6-phosphogluconolactonase: Pgls (127217229); hexose-6-phosphate dehydrogenase: H6pd.
3. 6-Phospho-D-gluconate => D-Ribulose 5-phosphate. 6-Phospho-D-gluconate + NADP+ <=> D-Ribulose 5-phosphate + CO2 + NADPH + H+ (R01528, EC 1.1.1.44). Catalysed by 6-phosphogluconate dehydrogenase: Pgd (127213549). Alternatively: 6-Phospho-D-gluconate + NAD+ <=> D-Ribulose 5-phosphate + CO2 + NADH + H+ (R10221, EC 1.1.1.343). Catalysed by 6-phosphogluconate dehydrogenase: Pgd.
4. D-Ribulose 5-phosphate <=> D-Xylulose 5-phosphate (R01529, EC 5.1.3.1). Catalysed by ribulose-phosphate 3-epimerase: Rpe (127226396).
5. From the product of step 3: D-Ribulose 5-phosphate <=> D-Ribose 5-phosphate. D-Ribose 5-phosphate <=> D-Ribulose 5-phosphate (R01056, EC 5.3.1.6). Catalysed by ribose 5-phosphate isomerase A: 127235735.
6. D-Ribose 5-phosphate + D-Xylulose 5-phosphate <=> Sedoheptulose 7-phosphate + D-Glyceraldehyde 3-phosphate. Sedoheptulose 7-phosphate + D-Glyceraldehyde 3-phosphate <=> D-Ribose 5-phosphate + D-Xylulose 5-phosphate (R01641, EC 2.2.1.1). Catalysed by transketolase: Tktl2 (127220466), Tkt (127236863).
7. Sedoheptulose 7-phosphate + D-Glyceraldehyde 3-phosphate <=> D-Erythrose 4-phosphate + D-Fructose 6-phosphate (R08575, EC 2.2.1.2). Catalysed by transaldolase: Taldo1 (127228546).
8. D-Erythrose 4-phosphate + D-Xylulose 5-phosphate <=> D-Fructose 6-phosphate + D-Glyceraldehyde 3-phosphate. D-Fructose 6-phosphate + D-Glyceraldehyde 3-phosphate <=> D-Erythrose 4-phosphate + D-Xylulose 5-phosphate (R01067, EC 2.2.1.1). Catalysed by transketolase: Tktl2, Tkt.
9. D-Fructose 6-phosphate <=> alpha-D-Glucose 6-phosphate. alpha-D-Glucose 6-phosphate <=> D-Fructose 6-phosphate (R13199, EC 5.3.1.9). Catalysed by glucose-6-phosphate isomerase: Gpi (127238636).
10. alpha-D-Glucose 6-phosphate <=> beta-D-Glucose 6-phosphate (R02739, EC 5.3.1.9). Catalysed by glucose-6-phosphate isomerase: Gpi.

Further reactions:
D-Fructose 6-phosphate => D-Fructose 1,6-bisphosphate. ATP + D-Fructose 6-phosphate <=> ADP + D-Fructose 1,6-bisphosphate (R00756, EC 2.7.1.11). Catalysed by 6-phosphofructokinase 1: Pfkl (127224156), Pfkm (127226018), Pfkp (127229794).
D-Fructose 1,6-bisphosphate <=> D-Glyceraldehyde 3-phosphate. D-Fructose 1,6-bisphosphate <=> Glycerone phosphate + D-Glyceraldehyde 3-phosphate (R01068, EC 4.1.2.13). Catalysed by fructose-bisphosphate aldolase, class I: Aldoc (127218846), Aldob (127224687), 127225714, Aldoa (127228347), 127230600.
D-Ribose 5-phosphate <=> 5-Phospho-alpha-D-ribose 1-diphosphate. ATP + D-Ribose 5-phosphate <=> AMP + 5-Phospho-alpha-D-ribose 1-diphosphate (R01049, EC 2.7.6.1). Catalysed by ribose-phosphate pyrophosphokinase: Prps2 (127214472), Prps1l1 (127214962), Prps1 (127217150).
D-Fructose 1,6-bisphosphate => D-Fructose 6-phosphate. D-Fructose 1,6-bisphosphate + H2O <=> D-Fructose 6-phosphate + Orthophosphate (R00762, EC 3.1.3.11). Catalysed by fructose-1,6-bisphosphatase I: Fbp2 (127229132), Fbp1 (127229133).
alpha-D-Glucose 6-phosphate <=> beta-D-Fructose 6-phosphate (R02740, EC 5.3.1.9). Catalysed by glucose-6-phosphate isomerase: Gpi.
D-Gluconic acid => 6-Phospho-D-gluconate. ATP + D-Gluconic acid <=> ADP + 6-Phospho-D-gluconate (R01737, EC 2.7.1.12). Catalysed by gluconokinase: Idnk (127229162).
D-Glycerate => 2-Phospho-D-glycerate. D-Glycerate + ATP <=> 2-Phospho-D-glycerate + ADP (R08572, EC 2.7.1.165). Catalysed by glycerate 2-kinase: Glyctk (127237394).
D-Glucono-1,5-lactone => D-Gluconic acid. D-Glucono-1,5-lactone + H2O <=> D-Gluconic acid (R01519, EC 3.1.1.17). Catalysed by gluconolactonase: Rgn (127234366).
D-Ribose <=> D-Ribose 5-phosphate. ATP + D-Ribose <=> ADP + D-Ribose 5-phosphate (R01051, EC 2.7.1.15). Catalysed by ribokinase: Rbks (127220103).
alpha-D-Ribose 1-phosphate <=> D-Ribose 5-phosphate (R01057, EC 5.4.2.2, 5.4.2.7). Catalysed by phosphoglucomutase: Pgm1 (127224974), 127230735; phosphoglucomutase / phosphopentomutase: Pgm2 (127213567).
Sedoheptulose => Sedoheptulose 7-phosphate. ATP + Sedoheptulose <=> ADP + Sedoheptulose 7-phosphate (R01844, EC 2.7.1.14). Catalysed by sedoheptulokinase: Shpk (127218941).
2-Deoxy-D-ribose 1-phosphate <=> 2-Deoxy-D-ribose 5-phosphate (R02749, EC 5.4.2.7). Catalysed by phosphoglucomutase / phosphopentomutase: Pgm2.
2-Deoxy-D-ribose 5-phosphate <=> D-Glyceraldehyde 3-phosphate. 2-Deoxy-D-ribose 5-phosphate <=> D-Glyceraldehyde 3-phosphate + Acetaldehyde (R01066, EC 4.1.2.4). Catalysed by deoxyribose-phosphate aldolase: Dera (127212910).
Deoxyribose <=> 2-Deoxy-D-ribose 5-phosphate. 2-Deoxy-D-ribose 5-phosphate + ADP <=> Deoxyribose + ATP (R02750, EC 2.7.1.15). Catalysed by ribokinase: Rbks.

The pathway described above: Pentose phosphate pathway - Phodopus roborovskii (desert hamster)
KEGG pathway prob00030
Class: Metabolism > Carbohydrate metabolism

The pentose phosphate pathway is a process of glucose turnover that produces NADPH as reducing equivalents and pentoses as essential parts of nucleotides. There are two different phases in the pathway. One is irreversible oxidative phase in which glucose-6P is converted to ribulose-5P by oxidative decarboxylation, and NADPH is generated. The other is reversible non-oxidative phase in which phosphorylated sugars are interconverted to generate xylulose-5P, ribulose-5P, and ribose-5P. Phosphoribosyl pyrophosphate (PRPP) formed from ribose-5P is an activated compound used in the biosynthesis of histidine and purine/pyrimidine nucleotides. This pathway map also shows the Entner-Doudoroff pathway where 6-P-gluconate is dehydrated and then cleaved into pyruvate and glyceraldehyde-3P.

Modules complete in this genome:
Pentose phosphate pathway (Pentose phosphate cycle) (M00004)
PRPP biosynthesis, ribose-5P => PRPP (M00005)
Pentose phosphate pathway, oxidative phase, glucose-6P => ribulose-5P (M00006)
Pentose phosphate pathway, non-oxidative phase, fructose-6P => ribose-5P (M00007)
